Protein modification > phosphorylation > TKL protein kinase superfamily > RLCK-IX receptor-like protein kinase families > receptor-like protein kinase (RLCK-IXb)
Chenopodium quinoa, MapMan bin assignment (MapMan store resource 546)

Identifier: 18.4.1.39.2
Parent bin: Protein modification > phosphorylation > TKL protein kinase superfamily > RLCK-IX receptor-like protein kinase families

Genes assigned to this bin (27):
- aur62043898-ra
- aur62003429-ra
- aur62021158-ra
- aur62027983-ra
- aur62001513-ra
- aur62015447-ra
- aur62002235-ra
- aur62039146-ra
- aur62025701-ra
- aur62029028-ra
- aur62039147-ra
- aur62020730-ra
- aur62021125-ra
- aur62004363-ra
- aur62022572-ra
- aur62031419-ra
- aur62028073-ra
- aur62033923-ra
- aur62009114-ra
- aur62009856-ra
- aur62001319-ra
- aur62004362-ra
- aur62020657-ra
- aur62009857-ra
- aur62001794-ra
- aur62038718-ra
- aur62001512-ra
